Organism: Pigmentiphaga aceris. Proteins placed by automatic annotation (unreviewed entries).

Sub-pathway: (R)-lactate from methylglyoxal
Step 1 of 2: lactoylglutathione lyase (EC 4.4.1.5). Genes: gloA (FXN63_21470, A0A5C0B371)
  (R)-S-lactoylglutathione = methylglyoxal + glutathione [RHEA:19069]
Step 2 of 2: hydroxyacylglutathione hydrolase (EC 3.1.2.6). Genes: gloB (FXN63_05250, A0A5C0AVD6)
  an S-(2-hydroxyacyl)glutathione + H2O = a 2-hydroxy carboxylate + glutathione + H(+) [RHEA:21864]

Pathway: methylglyoxal degradation (secondary metabolite metabolism) in Pigmentiphaga aceris.
